Lipid IV(A) biosynthesis in Algoriphagus formosus

Class: Glycolipid biosynthesis. Proteins placed by automatic annotation (unreviewed entries).

Sub-pathway: lipid IV(A) from (3R)-3-hydroxytetradecanoyl-[acyl-carrier-protein] and UDP-N-acetyl-alpha-D-glucosamine
Step 2 of 6: UDP-3-O-acyl-N-acetylglucosamine deacetylase (EC 3.5.1.108); 3-hydroxyacyl-[acyl-carrier-protein] dehydratase (EC 4.2.1.59). Genes: fabZ (E1898_04980, A0A4R5V6L3)
  a UDP-3-O-[(3R)-3-hydroxyacyl]-N-acetyl-alpha-D-glucosamine + H2O = a UDP-3-O-[(3R)-3-hydroxyacyl]-alpha-D-glucosamine + acetate [RHEA:67816]
  a (3R)-hydroxyacyl-[ACP] = a (2E)-enoyl-[ACP] + H2O [RHEA:13097]
Step 6 of 6: tetraacyldisaccharide 4'-kinase (EC 2.7.1.130). Genes: lpxK (E1898_13415, A0A4R5UWD1)
  a lipid A disaccharide + ATP = a lipid IVA + ADP + H(+) [RHEA:67840]
